Alternate Carbon Metabolism in Deinococcus pimensis DSM 21231
Subsystem of EMBL GEMs Deinococcus pimensis DSM 21231, a genome-scale metabolic model of Deinococcus pimensis DSM 21231. It holds 98 reactions and 83 genes.
The model file names no subsystems; reactions are grouped by the subsystem or pathway that their identifiers have in BiGG, VMH, KEGG or MetaCyc, so a group may be only a fragment of its pathway.

1. S-Propane-1,2-diol facilitated transport (12PPDt)
   (S)-Propane-1,2-diol [extracellular space] ⇌ (S)-Propane-1,2-diol [cytosol]

2. 2hh24dd hydratase (2HH24DDH1)
   H2O + 2-Hydroxyhepta-2-4-dienedioate → 2,4-Dihydroxyhept-2-enedioate  (cytosol)
   Genes: WP_027482508.1

3. 2,4-dihydroxyhept-2-ene-1,7-dioic acid aldolase (DHEDAA), EC 4.1.2.52
   2,4-Dihydroxyhept-2-enedioate → Pyruvate + Succinic semialdehyde  (cytosol)
   Genes: WP_027482507.1

4. 3-hydroxycinnamate hydroxylase (3HCINNMH), EC 1.14.13.127
   3-hydroxycinnamic acid + H+ + NADH + O2 → 2,3-dihydroxicinnamic acid + H2O + NAD+  (cytosol)
   Genes: WP_045234982.1

5. 2,3-dihydroxycinnamate 1,2-dioxygenase (DHCINDO), EC 1.13.11.16
   2,3-dihydroxicinnamic acid + O2 → H+ + 2-hydroxy-6-ketononatrienedioate  (cytosol)

6. 2-hydroxy-6-ketononotrienedioate hydrolase (HKNTDH), EC 3.7.1.14
   H2O + 2-hydroxy-6-ketononatrienedioate → Fumarate + H+ + 2-Oxopent-4-enoate  (cytosol)
   Genes: WP_027482920.1 or WP_045233609.1

7. 2-oxopent-4-enoate hydratase (OP4ENH), EC 4.2.1.80
   H2O + 2-Oxopent-4-enoate → 4-Hydroxy-2-oxopentanoate  (cytosol)
   Genes: WP_027482508.1

8. 5-dehydro-D-gluconate reductase (5DGLCNR), EC 1.1.1.69
   5-Dehydro-D-gluconate + H+ + NADPH ⇌ D-Gluconate + NADP+  (cytosol)
   Genes: WP_027482495.1

9. Alcohol dehydrogenase (glycerol) (ALCD19), EC 1.1.1.72
   D-Glyceraldehyde + H+ + NADH ⇌ Glycerol + NAD+  (cytosol)

10. Glycerol kinase (GLYK), EC 2.7.1.30
   ATP + Glycerol → ADP + Glycerol 3-phosphate + H+  (cytosol)
   Genes: WP_027482213.1

11. Glycerol-3-phosphate dehydrogenase (NADP) (G3PD2), EC 1.1.1.94
   Glycerol 3-phosphate + NADP+ ⇌ Dihydroxyacetone phosphate + H+ + NADPH  (cytosol)
   Genes: WP_027482093.1

12. Alkaline phosphatase (ALKP), EC 3.1.3.2
   Dihydroxyacetone phosphate + H2O → Dihydroxyacetone + Phosphate  (cytosol)
   Genes: WP_045234727.1

13. Rhamnulose-1-phosphate aldolase (RMPA), EC 4.1.2.19
   L-Rhamnulose 1-phosphate ⇌ Dihydroxyacetone phosphate + L-Lactaldehyde  (cytosol)

14. Tagatose-bisphosphate aldolase (TGBPA), EC 4.1.2.40
   D-Tagatose 1,6-biphosphate ⇌ Dihydroxyacetone phosphate + Glyceraldehyde 3-phosphate  (cytosol)

15. Lactaldehyde dehydrogenase (LCADi), EC 1.2.1.22
   H2O + L-Lactaldehyde + NAD+ → 2 H+ + L-Lactate + NADH  (cytosol)
   Genes: WP_027482636.1

16. Aldehyde dehydrogenase (acetaldehyde, NAD) (ALDD2x), EC 1.2.1.5
   Acetaldehyde + H2O + NAD+ → Acetate + 2 H+ + NADH  (cytosol)
   Genes: WP_027482636.1

17. Aldehyde dehydrogenase (butanal, NAD) (ALDD4)
   Butanal + H2O + NAD+ → Butyrate (n-C4:0) + 2 H+ + NADH  (cytosol)
   Genes: WP_027482636.1

18. Allantoate amidohydrolase (ALLTAMH), EC 3.5.3.9
   Allantoate + 2 H+ + 2 H2O → CO2 + 2 Ammonium + (-)-Ureidoglycolate  (cytosol)
   Genes: WP_027481526.1

19. N-acetyl-D-mannosamine kinase (AMANK), EC 2.7.1.60
   N-Acetyl-D-mannosamine + ATP → N-Acetyl-D-mannosamine 6-phosphate + ADP + H+  (cytosol)

20. N-acetylmannosamine 6-phosphate epimerase (AMANAPEr), EC 5.1.3.9
   N-Acetyl-D-mannosamine 6-phosphate ⇌ N-Acetyl-D-glucosamine 6-phosphate  (cytosol)

21. N-acetylglucosamine-6-phosphate deacetylase (AGDC), EC 3.5.1.25
   N-Acetyl-D-glucosamine 6-phosphate + H2O → Acetate + D-Glucosamine 6-phosphate  (cytosol)

22. L-fucose isomerase (ARABDI), EC 5.3.1.3
   D Arabinose ⇌ D-Ribulose  (cytosol)
   Genes: WP_027481904.1

23. L-arabinose isomerase (ARAI), EC 5.3.1.4
   L-Arabinose ⇌ L-Ribulose  (cytosol)
   Genes: WP_045234839.1 or WP_045234985.1

24. L-ribulokinase (L-ribulose) (RBK_L1), EC 2.7.1.16
   ATP + L-Ribulose → ADP + H+ + L-Ribulose 5-phosphate  (cytosol)
   Genes: WP_045234984.1

25. L-ribulose-phosphate 4-epimerase (RBP4E), EC 5.1.3.4
   L-Ribulose 5-phosphate ⇌ D-Xylulose 5-phosphate  (cytosol)
   Genes: WP_027483261.1

26. Arginine deiminase (ARGDr), EC 3.5.3.6
   L-Arginine + H2O → L-Citrulline + Ammonium  (cytosol)
   Genes: WP_045233596.1

27. 3,5-cyclic-nucleotide phosphodiesterase (CDGUNPD)
   H2O + Cyclic diguanosine monophosphate → H+ + 5-Phosphoguanylyl(3->5)guanosine  (cytosol)
   Genes: WP_045233991.1 or WP_052351791.1 or WP_052351921.1 or WP_052352001.1 or WP_084474030.1 or WP_084474062.1 or WP_084474303.1 or WP_084474595.1

28. Cytidine hydrolase (CYTDH), EC 3.2.2.8
   Cytidine + H2O → Cytosine + D-Ribose  (cytosol)
   Genes: WP_027481014.1

29. Ribokinase (RBK), EC 2.7.1.15
   ATP + D-Ribose → ADP + H+ + Alpha-D-Ribose 5-phosphate  (cytosol)
   Genes: WP_027482763.1

30. Phosphopentomutase (PPM), EC 5.4.2, 5.4.2.2, 5.4.2.7
   Alpha-D-Ribose 1-phosphate ⇌ Alpha-D-Ribose 5-phosphate  (cytosol)
   Genes: WP_027482124.1 or WP_027482796.1

31. Deoxyribokinase (DRBK), EC 2.7.1.15
   ATP + Deoxyribose → 2-Deoxy-D-ribose 5-phosphate + ADP + H+  (cytosol)
   Genes: WP_027482763.1

32. Phosphopentomutase 2 (deoxyribose) (PPM2), EC 5.4.2.7
   2-Deoxy-D-ribose 1-phosphate ⇌ 2-Deoxy-D-ribose 5-phosphate  (cytosol)
   Genes: WP_027482124.1

33. Fructose-1-phosphate kinase (FRUK), EC 2.7.1.56
   ATP + D-Fructose 1-phosphate → ADP + D-Fructose 1,6-bisphosphate + H+  (cytosol)
   Genes: WP_045234415.1

34. Fructoselysine Kinase (FRULYSK)
   ATP + Fructoselysine → ADP + Fructoselysine Phosphate + H+  (cytosol)
   Genes: WP_052351751.1

35. Fructoselysine phosphate deglycase (FRULYSDG)
   Fructoselysine Phosphate + H2O ⇌ D-Glucose 6-phosphate + L-Lysine  (cytosol)
   Genes: WP_084474326.1

36. Phosphoglucomutase (PGMT), EC 5.4.2.5
   D-Glucose 1-phosphate ⇌ D-Glucose 6-phosphate  (cytosol)
   Genes: WP_027482795.1 or WP_027482796.1 or WP_027482797.1 or WP_045233934.1

37. Alpha,alpha-trehalose-phosphate synthase (UDP-forming) (TRE6PS), EC 2.4.1.15
   D-Glucose 6-phosphate + UDPglucose → H+ + Alpha,alpha'-Trehalose 6-phosphate + UDP  (cytosol)
   Genes: WP_027483350.1

38. Trehalose-6-phosphate hydrolase (TRE6PH), EC 3.2.1.93
   H2O + Alpha,alpha'-Trehalose 6-phosphate → D-Glucose 6-phosphate + D-Glucose  (cytosol)
   Genes: WP_027482065.1 or WP_045235097.1

39. Xylose isomerase (XYLI2), EC 5.3.1.5
   D-Glucose ⇌ D-Fructose  (cytosol)
   Genes: WP_027483239.1

40. Trehalose-phosphatase (TRE6PP), EC 3.1.3.12
   H2O + Alpha,alpha'-Trehalose 6-phosphate → Phosphate + Trehalose  (cytosol)
   Genes: WP_045235018.1

41. Maltose trehalose isomerase (MTI), EC 5.4.99.16
   Trehalose ⇌ Maltose  (cytosol)
   Genes: WP_027481864.1

42. Amylomaltase (maltotriose) (AMALT1), EC 2.4.1.25
   Maltose + Maltotriose → D-Glucose + Maltotetraose  (cytosol)
   Genes: WP_027481912.1

43. Amylomaltase (maltotetraose) (AMALT2), EC 2.4.1.25
   Maltose + Maltotetraose → D-Glucose + Maltopentaose  (cytosol)
   Genes: WP_027481912.1

44. Amylomaltase (maltopentaose) (AMALT3), EC 2.4.1.25
   Maltose + Maltopentaose → D-Glucose + Maltohexaose  (cytosol)
   Genes: WP_027481912.1

45. Amylomaltase (maltohexaose) (AMALT4), EC 2.4.1.25
   Maltose + Maltohexaose → D-Glucose + Maltoheptaose  (cytosol)
   Genes: WP_027481912.1

46. Maltodextrin glucosidase (maltoheptaose) (MLTG5), EC 3.2.1.20
   H2O + Maltoheptaose → D-Glucose + Maltohexaose  (cytosol)
   Genes: WP_027482065.1 or WP_045233372.1

47. Maltodextrin glucosidase (maltohexaose) (MLTG4), EC 3.2.1.20
   H2O + Maltohexaose → D-Glucose + Maltopentaose  (cytosol)
   Genes: WP_027482065.1 or WP_045233372.1

48. Maltodextrin glucosidase (maltopentaose) (MLTG3), EC 3.2.1.74
   H2O + Maltopentaose → D-Glucose + Maltotetraose  (cytosol)
   Genes: WP_027482065.1 or WP_045233372.1

49. Maltodextrin glucosidase (maltotetraose) (MLTG2)
   H2O + Maltotetraose → D-Glucose + Maltotriose  (cytosol)
   Genes: WP_027482065.1 or WP_045233372.1

50. Maltodextrin glucosidase (maltotriose) (MLTG1), EC 3.2.1.20
   H2O + Maltotriose → D-Glucose + Maltose  (cytosol)
   Genes: WP_027482065.1 or WP_045233372.1

51. Maltooligosyltrehalose synthase (maltotetraose) (MOTS1)
   Maltotetraose → Maltosyltrehalose  (cytosol)
   Genes: WP_084474206.1

52. Maltooligosyltrehalose trehalohydrolase (maltosyltrehalose) (MOTH1)
   H2O + Maltosyltrehalose → Maltose + Trehalose  (cytosol)

53. Maltooligosyltrehalose synthase (maltopentaose) (MOTS2)
   Maltopentaose → Maltotriosyltrehalose  (cytosol)
   Genes: WP_084474206.1

54. Maltooligosyltrehalose trehalohydrolase (maltotriosyltrehalose) (MOTH2)
   H2O + Maltotriosyltrehalose → Maltotriose + Trehalose  (cytosol)

55. Maltooligosyltrehalose synthase (maltohexaose) (MOTS3)
   Maltohexaose → Maltotetraosyltrehalose  (cytosol)
   Genes: WP_084474206.1

56. Maltooligosyltrehalose trehalohydrolase (maltotetraosyltrehalose) (MOTH3)
   H2O + Maltotetraosyltrehalose → Maltotetraose + Trehalose  (cytosol)

57. Maltooligosyltrehalose synthase (maltoheptaose) (MOTS4)
   Maltoheptaose → Maltopentaosyltrehalose  (cytosol)
   Genes: WP_084474206.1

58. Maltooligosyltrehalose trehalohydrolase (maltopentaosyltrehalose) (MOTH4)
   H2O + Maltopentaosyltrehalose → Maltopentaose + Trehalose  (cytosol)

59. A-galactosidase (melibiose) (GALS3), EC 3.2.1.22
   H2O + Melibiose → D-Galactose + D-Glucose  (cytosol)
   Genes: WP_045233372.1 or WP_052351569.1 or WP_084474768.1

60. Galactokinase (GALKr), EC 2.7.1.6
   ATP + D-Galactose ⇌ ADP + Alpha-D-Galactose 1-phosphate + H+  (cytosol)
   Genes: WP_027480648.1 or WP_052351982.1

61. Galactitol-1-phosphate dehydrogenase (GLTPD), EC 1.1.1.251, 1.1.1.
   Galactitol 1-phosphate + NAD+ ⇌ H+ + NADH + D-Tagatose 6-phosphate  (cytosol)
   Genes: WP_027483298.1

62. Phosphofructokinase (PFK_2), EC 2.7.1.56
   ATP + D-Tagatose 6-phosphate → ADP + H+ + D-Tagatose 1,6-biphosphate  (cytosol)
   Genes: WP_027481057.1

63. Glucuronate isomerase (D-glucuronate) (GUI1), EC 5.3.1.12
   D-Glucuronate ⇌ D-Fructuronate  (cytosol)

64. Mannonate oxidoreductase (MANAO), EC 1.1.1.57
   D-Mannonate + NAD+ ⇌ D-Fructuronate + H+ + NADH  (cytosol)
   Genes: WP_027483004.1

65. Hydroxypyruvate isomerase (HPYRI), EC 5.3.1.22
   Hydroxypyruvate ⇌ 2-Hydroxy-3-oxopropanoate  (cytosol)
   Genes: WP_045235024.1

66. Tartronate semialdehyde reductase (TRSARr), EC 1.1.1.60
   2-Hydroxy-3-oxopropanoate + H+ + NADH ⇌ (R)-Glycerate + NAD+  (cytosol)

67. Hydroxypyruvate reductase (NADH) (HPYRRx), EC 1.1.1.81
   H+ + Hydroxypyruvate + NADH → (R)-Glycerate + NAD+  (cytosol)
   Genes: WP_027481692.1 or WP_045234187.1

68. Hydroxypyruvate reductase (NADPH) (HPYRRy), EC 1.1.1.81
   H+ + Hydroxypyruvate + NADPH → (R)-Glycerate + NADP+  (cytosol)
   Genes: WP_045234187.1

69. Ketoinositol reductase (INOSR)
   Myo-Inositol + NADP+ ⇌ H+ + NADPH + 2-Inosose  (cytosol)
   Genes: WP_027481092.1 or WP_027483367.1

70. B-galactosidase (LACZ), EC 3.2.1.23
   H2O + Lactose → D-Galactose + D-Glucose  (cytosol)
   Genes: WP_027480645.1 or WP_027483349.1 or WP_045233703.1

71. 2-methylcitrate dehydratase (MCITD), EC 4.2.1.79
   2-Methylcitrate → Cis-2-Methylaconitate + H2O  (cytosol)

72. 2-methylisocitrate dehydratase (MICITDr), EC 4.2.1.99
   Cis-2-Methylaconitate + H2O ⇌ Methylisocitrate  (cytosol)
   Genes: WP_045233869.1

73. Methylmalonyl-CoA mutase (MMM)
   Succinyl-CoA → (S)-Methylmalonyl-CoA  (cytosol)
   Genes: WP_045233873.1

74. Methylmalonyl-CoA epimerase (MME), EC 5.1.99.1
   (R)-Methylmalonyl-CoA ⇌ (S)-Methylmalonyl-CoA  (cytosol)
   Genes: WP_045234631.1

75. Methylmalonyl-CoA mutase (MMM2), EC 5.4.99.2
   Succinyl-CoA → (R)-Methylmalonyl-CoA  (cytosol)
   Genes: WP_045233873.1 or (WP_027481322.1 and WP_045233451.1)

76. D-mannonate hydrolyase (MNNH), EC 4.2.1.8
   D-Mannonate → 2-Dehydro-3-deoxy-D-gluconate + H2O  (cytosol)

77. Phenylacetate-CoA ligase (PACCOAL), EC 6.2.1.30
   ATP + CoA + Phenylacetic acid → AMP + Phenylacetyl-CoA + Diphosphate  (cytosol)
   Genes: WP_027482646.1

78. Ring 1,2-phenylacetyl-CoA epoxidase (NADPH) (PACCOAE)
   H+ + NADPH + O2 + Phenylacetyl-CoA → H2O + NADP+ + Ring 1,2-epoxyphenylacetyl-CoA  (cytosol)

79. Ring 1,2-epoxyphenylacetyl-CoA isomerase (oxepin-CoA forming) (REPHACCOAI)
   Ring 1,2-epoxyphenylacetyl-CoA ⇌ 2-oxepin-2(3H)-ylideneacetyl-CoA  (cytosol)
   Genes: WP_027481194.1

80. Oxepin-CoA hydrolase/ 3-oxo-5,6-dehydrosuberyl-CoA semialdehyde dehydrogenase (NADP+) (OXCOAHDH)
   2-oxepin-2(3H)-ylideneacetyl-CoA + 2 H2O + NADP+ → 3-oxo-5,6-dehydrosuberyl-CoA + 2 H+ + NADPH  (cytosol)
   Genes: WP_027483721.1

81. 3-oxo-5,6-dehydrosuberyl-CoA thiolase (OXDHCOAT), EC 2.3.1.223
   3-oxo-5,6-dehydrosuberyl-CoA + CoA → 2,3-dehydroadipyl-CoA + Acetyl-CoA  (cytosol)
   Genes: WP_027481194.1 and WP_027482645.1

82. 2,3-dehydroadipyl-CoA hydratase (DHACOAH), EC 4.2.1.17
   2,3-dehydroadipyl-CoA + H2O ⇌ (3S)-3-Hydroxyadipyl-CoA  (cytosol)

83. 3-hydroxyadipyl-CoA dehydrogenase (NAD+) (HADPCOADH3), EC 1.1.1.35
   (3S)-3-Hydroxyadipyl-CoA + NAD+ ⇌ H+ + NADH + 3-Oxoadipyl-CoA  (cytosol)
   Genes: WP_027482644.1

84. Phosphoglycolate phosphatase (PGLYCP), EC 3.1.3.18
   2-Phosphoglycolate + H2O → Glycolate + Phosphate  (cytosol)
   Genes: WP_027483852.1 or WP_045233934.1

85. Phosphomannomutase (PMANM), EC 5.4.2.8
   D-Mannose 1-phosphate ⇌ D-Mannose 6-phosphate  (cytosol)
   Genes: WP_027482796.1 or WP_027482797.1

86. Mannose-6-phosphate isomerase (MAN6PI), EC 5.3.1.8
   D-Mannose 6-phosphate ⇌ D-Fructose 6-phosphate  (cytosol)
   Genes: WP_027482704.1 or WP_027483747.1

87. Sorbitol-6-phosphate dehydrogenase (SBTPD), EC 1.1.1.140
   NAD+ + D-Sorbitol 6-phosphate ⇌ D-Fructose 6-phosphate + H+ + NADH  (cytosol)
   Genes: WP_084474323.1

88. Phosphate acetyltransferase (PTA2), EC 2.3.1.8
   Phosphate + Propanoyl-CoA → CoA + Propanoyl phosphate  (cytosol)
   Genes: WP_045234156.1

89. Propionate kinase (PPAKr), EC 2.7.2.15
   ADP + Propanoyl phosphate ⇌ ATP + Propionate (n-C3:0)  (cytosol)
   Genes: WP_027480952.1 or WP_045235018.1

90. L-rhamnose isomerase (RMI), EC 5.3.1.14
   L-Rhamnose ⇌ L-Rhamnulose  (cytosol)
   Genes: WP_027482287.1

91. Rhamnulokinase (RMK), EC 2.7.1.5
   ATP + L-Rhamnulose → ADP + H+ + L-Rhamnulose 1-phosphate  (cytosol)
   Genes: WP_027482289.1

92. Sucrose hydrolyzing enzyme (SUCR), EC 3.2.1.48
   H2O + Sucrose → D-Fructose + D-Glucose  (cytosol)
   Genes: WP_027482065.1

93. L(+)-tartrate dehydratase (TARTD), EC 4.2.1.32
   L-tartrate → H2O + Oxaloacetate  (cytosol)

94. UDPglucose 4-epimerase (UDPG4E), EC 5.1.3.2
   UDPglucose ⇌ UDPgalactose  (cytosol)
   Genes: WP_027482019.1 or WP_027483716.1 or WP_045234664.1 or WP_084473836.1 or WP_084474259.1 or WP_084474986.1

95. Uridine hydrolase (URIH), EC 3.2.2.3
   H2O + Uridine → D-Ribose + Uracil  (cytosol)
   Genes: WP_027481014.1

96. 3-methyl-2-oxopentanoate dehydrogenase (ferredoxin) (VOR3b)
   (S)-3-Methyl-2-oxopentanoate + CoA + Ferredoxin (oxidized form 4:2) ⇌ CO2 + H+ + 2-Methylbutanoyl-CoA + Ferredoxin (reduced form 4:2)  (cytosol)

97. Xylose isomerase (XYLI1), EC 5.3.1.5
   D-Xylose ⇌ D-Xylulose  (cytosol)
   Genes: WP_027483239.1

98. Xylulokinase (XYLK), EC 2.7.1.17
   ATP + D-Xylulose → ADP + H+ + D-Xylulose 5-phosphate  (cytosol)

Genes: WP_027482508.1, WP_045234982.1, WP_027482495.1, WP_027482636.1, WP_045234727.1, WP_027481526.1, WP_027481912.1, WP_027481904.1, WP_045234839.1, WP_045234985.1, WP_045233596.1, WP_045233991.1, WP_052351791.1, WP_052351921.1, WP_052352001.1, WP_084474030.1, WP_084474062.1, WP_084474303.1, WP_084474595.1, WP_027481014.1, WP_027482507.1, WP_027482763.1, WP_045234415.1, WP_084474326.1, WP_052351751.1, WP_027482093.1, WP_027480648.1, WP_052351982.1, WP_045233372.1, WP_052351569.1, WP_084474768.1, WP_027483298.1, WP_027482213.1, WP_027482644.1, WP_027482920.1, WP_045233609.1, WP_045235024.1, WP_027481692.1, WP_045234187.1, WP_027481092.1, WP_027483367.1, WP_027480645.1, WP_027483349.1, WP_045233703.1, WP_027482704.1, WP_027483747.1, WP_027483004.1, WP_045233869.1, WP_027482065.1, WP_045234631.1, WP_045233873.1, WP_027481322.1, WP_045233451.1, WP_084474206.1, WP_027481864.1, WP_027483721.1, WP_027481194.1, WP_027482645.1, WP_027482646.1, WP_027481057.1, WP_027483852.1, WP_045233934.1, WP_027482795.1, WP_027482796.1, WP_027482797.1, WP_027480952.1, WP_045235018.1, WP_027482124.1, WP_045234156.1, WP_045234984.1, WP_027483261.1, WP_027482287.1, WP_027482289.1, WP_084474323.1, WP_045235097.1, WP_027483350.1, WP_027482019.1, WP_027483716.1, WP_045234664.1, WP_084473836.1, WP_084474259.1, WP_084474986.1, WP_027483239.1